Pathway: Cysteine and methionine metabolism - Desulfoglaeba alkanexedens
KEGG pathway dax00270
Organism: Desulfoglaeba alkanexedens (Prokaryotes > Bacteria > Thermodesulfobacteriota > Desulfoglaeba)
The steps and any description are KEGG's general ones. This genome's genes are matched to them by orthology.
Class: Metabolism > Amino acid metabolism

[Methionine degradation (module M00035, partly present)]
(1) L-Methionine => S-Adenosyl-L-methionine. Orthophosphate + Diphosphate + S-Adenosyl-L-methionine <=> ATP + L-Methionine + H2O (R00177, EC 2.5.1.6). Catalysed by S-adenosylmethionine synthetase: FDQ92_14315, FDQ92_05895, FDQ92_06735.
(2) S-Adenosyl-L-methionine => S-Adenosyl-L-homocysteine. Reaction R04858. No gene is listed for this step.
(3) S-Adenosyl-L-homocysteine => L-Homocysteine. S-Adenosyl-L-homocysteine + H2O <=> Adenosine + L-Homocysteine (R00192, EC 3.13.2.1). Catalysed by adenosylhomocysteinase: FDQ92_14320, FDQ92_06740.
(4) L-Serine + L-Homocysteine => L-Cystathionine. Reaction R01290. No gene is listed for this step.

[Further reactions]
  S-Adenosyl-L-methionine => S-Adenosylmethioninamine. S-Adenosyl-L-methionine + H+ <=> S-Adenosylmethioninamine + CO2 (R00178, EC 4.1.1.50). Catalysed by S-adenosylmethionine decarboxylase: FDQ92_13700, speD (FDQ92_08130).
  S-Adenosylmethioninamine => 5'-Methylthioadenosine. S-Adenosylmethioninamine + Putrescine <=> 5'-Methylthioadenosine + Spermidine (R01920, EC 2.5.1.16). Catalysed by spermidine synthase: FDQ92_13705, speE (FDQ92_08105).
  5'-Methylthioadenosine => S-Methyl-5-thio-D-ribose 1-phosphate. 5'-Methylthioadenosine + Orthophosphate <=> Adenine + S-Methyl-5-thio-D-ribose 1-phosphate (R01402, EC 2.4.2.28). Catalysed by purine-nucleoside/S-methyl-5'-thioadenosine phosphorylase / adenosine deaminase: pgeF (FDQ92_09875).
  S-Methyl-5-thio-D-ribose 1-phosphate <=> S-Methyl-5-thio-D-ribulose 1-phosphate (R04420, EC 5.3.1.23). Catalysed by methylthioribose-1-phosphate isomerase: mtnA (FDQ92_10210).
  L-Aspartate => 4-Phospho-L-aspartate. ATP + L-Aspartate <=> ADP + 4-Phospho-L-aspartate (R00480, EC 2.7.2.4). Catalysed by aspartate kinase: FDQ92_00840.
  4-Phospho-L-aspartate => L-Aspartate 4-semialdehyde. L-Aspartate 4-semialdehyde + Orthophosphate + NADP+ <=> 4-Phospho-L-aspartate + NADPH + H+ (R02291, EC 1.2.1.11). Catalysed by aspartate-semialdehyde dehydrogenase: FDQ92_02880.
  L-Aspartate 4-semialdehyde <=> L-Homoserine. L-Homoserine + NAD+ <=> L-Aspartate 4-semialdehyde + NADH + H+ (R01773, EC 1.1.1.3). Catalysed by homoserine dehydrogenase: FDQ92_12610.
  L-Aspartate 4-semialdehyde <=> L-Homoserine. L-Homoserine + NADP+ <=> L-Aspartate 4-semialdehyde + NADPH + H+ (R01775, EC 1.1.1.3). Catalysed by homoserine dehydrogenase: FDQ92_12610.
  5'-Methylthioadenosine => 5'-S-Methyl-5'-thioinosine. 5'-Methylthioadenosine + H2O <=> 5'-S-Methyl-5'-thioinosine + Ammonia (R09660, EC 3.5.4.31). Catalysed by 5-methylthioadenosine/S-adenosylhomocysteine deaminase: FDQ92_00075, FDQ92_00080, FDQ92_15010, FDQ92_15015.
  L-Aspartate 4-semialdehyde => L-Homocysteine. Hydrogen sulfide + L-Aspartate 4-semialdehyde + 2 Reduced ferredoxin + 2 H+ <=> L-Homocysteine + H2O + 2 Oxidized ferredoxin (R12505, EC 2.8.1.16). Catalysed by L-aspartate semialdehyde sulfurtransferase: FDQ92_09500; L-aspartate semialdehyde sulfurtransferase ferredoxin: FDQ92_01515.
  S-Inosyl-L-homocysteine => S-Adenosyl-L-homocysteine. S-Adenosyl-L-homocysteine + H2O <=> S-Inosyl-L-homocysteine + Ammonia (R00193, EC 3.5.4.28). Catalysed by 5-methylthioadenosine/S-adenosylhomocysteine deaminase: FDQ92_00075, FDQ92_00080, FDQ92_15010, FDQ92_15015.
  2-Oxobutanoate <=> (S)-2-Aminobutanoate. (S)-2-Aminobutanoate + 2-Oxoglutarate <=> 2-Oxobutanoate + L-Glutamate (R10991, EC 2.6.1.42). Catalysed by branched-chain amino acid aminotransferase: FDQ92_09855, FDQ92_12185.
  3-Sulfino-L-alanine => 3-Sulfinylpyruvate. 3-Sulfino-L-alanine + 2-Oxoglutarate <=> 3-Sulfinylpyruvate + L-Glutamate (R02619, EC 2.6.1.1). Catalysed by aspartate aminotransferase: FDQ92_01625; aspartate aminotransferase: FDQ92_14585.
  L-Cysteine <=> Mercaptopyruvate. L-Cysteine + 2-Oxoglutarate <=> Mercaptopyruvate + Glutamate (R00896, EC 2.6.1.1). Catalysed by aspartate aminotransferase: FDQ92_01625; aspartate aminotransferase: FDQ92_14585.
  L-Cysteate <=> 3-Sulfopyruvate. L-Cysteate + 2-Oxoglutarate <=> 3-Sulfopyruvate + L-Glutamate (R02433, EC 2.6.1.1). Catalysed by aspartate aminotransferase: FDQ92_01625; aspartate aminotransferase: FDQ92_14585.
  O-Phospho-L-serine <=> 3-Phosphonooxypyruvate. O-Phospho-L-serine + 2-Oxoglutarate <=> 3-Phosphonooxypyruvate + L-Glutamate (R04173, EC 2.6.1.52). Catalysed by phosphoserine aminotransferase: serC (FDQ92_01655).
  3-Phosphonooxypyruvate <=> 3-Phospho-D-glycerate. 3-Phospho-D-glycerate + NAD+ <=> 3-Phosphonooxypyruvate + NADH + H+ (R01513, EC 1.1.1.95). Catalysed by D-3-phosphoglycerate dehydrogenase / 2-oxoglutarate reductase: FDQ92_05405.
  (2R)-3-Sulfolactate <=> 3-Sulfopyruvate. (2R)-3-Sulfolactate + NAD+ <=> 3-Sulfopyruvate + NADH + H+ (R07136, EC 1.1.1.37). Catalysed by malate dehydrogenase: mdh (FDQ92_02790).
